Organism: [Clostridium] methylpentosum DSM 5476. Proteins placed by automatic annotation (unreviewed entries).

Sub-pathway: D-glyceraldehyde 3-phosphate and beta-D-fructose 6-phosphate from D-ribose 5-phosphate and D-xylulose 5-phosphate (non-oxidative stage)
Step 2 of 3: transaldolase (EC 2.2.1.2). Genes: tal (CLOSTMETH_00601, C0E9V0)
  D-sedoheptulose 7-phosphate + D-glyceraldehyde 3-phosphate = D-erythrose 4-phosphate + beta-D-fructose 6-phosphate [RHEA:17053]

Pathway: pentose phosphate pathway (carbohydrate degradation) in [Clostridium] methylpentosum DSM 5476.
